Isoleucine, leucine, valine biosynthesis in Starkeya novella DSM 506

Genome GCF_000092925.1 (Alphaproteobacteria); 10 of 11 orthologous groups present.

- IlvA, Threonine deaminase (COG1171; EC 4.3.1.19): SNOV_RS07635 (WP_013166343.1, 318 aa), SNOV_RS08220 (WP_013166453.1, 408 aa), SNOV_RS10550 (WP_013166913.1, 329 aa), SNOV_RS13155 (WP_013167436.1, 316 aa), SNOV_RS21000 (WP_013168987.1, 403 aa)
- IlvB, Acetolactate synthase large subunit (COG0028; EC 2.2.1.6): SNOV_RS01655 (WP_013165165.1, 586 aa), SNOV_RS02885 (WP_013165409.1, 563 aa), SNOV_RS14780 (WP_013167758.1, 579 aa)
- IlvH, Acetolactate synthase small subunit (COG0440; EC 2.2.1.6): SNOV_RS01660 (WP_013165166.1, 171 aa)
- IlvC, Ketol-acid reductoisomerase (COG0059; EC 1.1.1.86): SNOV_RS01675 (WP_013165169.1, 339 aa), SNOV_RS18190 (WP_013168434.1, 283 aa)
- IlvD, Dihydroxyacid dehydratase (COG0129; EC 4.2.1.9): SNOV_RS00585 (WP_013164957.1, 601 aa), SNOV_RS00605 (WP_013164961.1, 586 aa), SNOV_RS09485 (WP_013166704.1, 575 aa), SNOV_RS09595 (WP_013166726.1, 573 aa), SNOV_RS11920 (WP_013167187.1, 610 aa), SNOV_RS16085 (WP_013168018.1, 584 aa), SNOV_RS16885 (WP_013168175.1, 612 aa), SNOV_RS21500 (WP_013169084.1, 556 aa)
- LeuA, Isopropylmalate synthase (COG0119; EC 2.3.3.13): SNOV_RS11420 (WP_013167085.1, 517 aa), SNOV_RS17545 (WP_013168307.1, 307 aa)
- LeuC, 3-isopropylmalate dehydratase large subunit (COG0065; EC 4.2.1.33): SNOV_RS13720 (WP_013167549.1, 473 aa)
- LeuD, 3-isopropylmalate dehydratase small subunit (COG0066; EC 4.2.1.33): SNOV_RS13700 (WP_013167544.1, 201 aa)
- IlvE, Branched-chain amino acid aminotransferase (COG0115; EC 2.6.1.42): SNOV_RS03300 (WP_013165491.1, 286 aa), SNOV_RS08900 (WP_013166586.1, 286 aa), SNOV_RS11405 (WP_013167082.1, 256 aa), SNOV_RS12250 (WP_013167254.1, 295 aa)
- AspB, Alanine aminotransferase (COG0436; EC 2.6.1.2): SNOV_RS00445 (WP_013164929.1, 402 aa), SNOV_RS06620 (WP_013166144.1, 391 aa), SNOV_RS06800 (WP_013166179.1, 405 aa), SNOV_RS06890 (WP_013166197.1, 394 aa), SNOV_RS11810 (WP_013167166.1, 400 aa), SNOV_RS14715 (WP_013167745.1, 401 aa), SNOV_RS16955 (WP_244413016.1, 404 aa)
Not found in this genome: TyrB (COG1448)
